Organism: Digitaria exilis

Inferred computationally, by protein orthology, from the curated rice pathway; names of forms and residue numbers follow that pathway's proteins.

Steps:

Step 1. Homoserine O-acetyltransferase
Reaction: homoserine + Ac-CoA => O-acetyl-L-homoserine + CoA-SH
Takes place in: cytosol
Enzyme or catalyst: homoserine O-acetyltransferase, homoserine O-acetyltransferase activity (EC 2.3.1.31)
Where:
  homoserine = L-homoserine
  Ac-CoA = acetyl-CoA(4-)
  CoA-SH = coenzyme A(4-)
  homoserine O-acetyltransferase = any of Homologues of hydrolase (LOC_OS02G47780.1), Homologues of hydrolase (LOC_OS01G44960.1)
  Homologues of hydrolase (LOC_OS02G47780.1) = any of Dexi1B01G0023610, Dexi1A01G0024710
  Homologues of hydrolase (LOC_OS01G44960.1) = any of Dexi5B01G0021410, Dexi5A01G0021330

Participating genes (4): Dexi1A01G0024710, Dexi1B01G0023610, Dexi5A01G0021330, Dexi5B01G0021410

Pathway: Homocysteine biosynthesis
Plant Reactome R-DEX-1119450; GO: obsolete homocysteine biosynthetic process (GO:0071268)

Part of: Amino acid biosynthesis